Thyroid cancer - Ochotona curzoniae (black-lipped pika)
KEGG pathway ocz05216
Organism: Ochotona curzoniae (black-lipped pika) (Eukaryotes > Animals > Mammals > Lagomorpha)
Derived from the reference map by orthology, which does not show that the pathway is active here.
Class: Human Diseases > Cancer: specific types

Interactions and regulation (reference wiring, genes placed by orthology):
RET/CCDC6/NCOA4 acts indirectly on HRAS/KRAS/NRAS.
HRAS/KRAS/NRAS activates BRAF.
BRAF activates MAP2K1/MAP2K2 by phosphorylation.
MAP2K1/MAP2K2 activates MAPK3/MAPK1 by phosphorylation.
NTRK1 group (NTRK1, TPM3, TPR, TFG) acts indirectly on HRAS/KRAS/NRAS.
PPARG/PAX8 binds RXRA/RXRB/RXRG.
TP53 has lost its interaction with CDKN1A, GADD45G/GADD45A/GADD45B, BAX, BAK1, DDB2 and POLK.
CTNNB1 dissociates from CDH1.
CTNNB1 activates TCF7 group (TCF7, TCF7L2, LEF1, 121166356 [TCF7L2]).
TCF7 group induces expression of MYC and CCND1.

Genes:
CTNNB1 (121165615): catenin beta 1 [K02105]
BAX (121154854): apoptosis regulator BAX [K02159]
TCF7 (121150630): transcription factor 7 [K02620]
HRAS (121150013): GTPase HRas isoform X1 [K02833]
NTRK1 (121161870): neurotrophic tyrosine kinase receptor type 1 [K03176; EC 2.7.10.1]
POLK (121160272): DNA polymerase kappa [K03511; EC 2.7.7.7]
BRAF (121170922): B-Raf proto-oncogene serine/threonine-protein kinase [K04365; EC 2.7.11.1]
MAP2K1 (121149359): mitogen-activated protein kinase kinase 1 [K04368; EC 2.7.12.2]
MAP2K2 (121163235): mitogen-activated protein kinase kinase 2 [K04369; EC 2.7.12.2]
MAPK3 (121151568): (RefSeq) mitogen-activated protein kinase 3 [K04371; EC 2.7.11.24]
MAPK1 (121171962): (RefSeq) mitogen-activated protein kinase 1 isoform X1 [K04371; EC 2.7.11.24]
MYC (121155864): myc proto-oncogene protein isoform X1 [K04377]
GADD45G (121144631): growth arrest and DNA-damage-inducible protein [K04402]
GADD45A (121155214): growth arrest and DNA-damage-inducible protein [K04402]
GADD45B (121163066): growth arrest and DNA-damage-inducible protein [K04402]
TP53 (121169772): tumor protein p53 [K04451]
TCF7L2 (121164137): transcription factor 7-like 2 [K04491]
121166356: transcription factor 7-like 2 [K04491]
LEF1 (121147532): lymphoid enhancer-binding factor 1 [K04492]
CCND1 (121150074): G1/S-specific cyclin-D1 isoform X1 [K04503]
RET (121149791): proto-oncogene tyrosine-protein kinase Ret [K05126; EC 2.7.10.1]
CDH1 (121157710): (RefSeq) cadherin-1 [K05689]
CDKN1A (121158527): cyclin-dependent kinase inhibitor 1 [K06625]
KRAS (121161136): (RefSeq) GTPase KRas isoform X1 [K07827]
NRAS (121168598): (RefSeq) GTPase NRas [K07828]
RXRA (121144820): retinoid X receptor alpha [K08524]
RXRB (121158474): retinoid X receptor beta [K08525]
RXRG (121171499): retinoid X receptor gamma [K08526]
PPARG (121166115): peroxisome proliferator-activated receptor gamma [K08530]
CCDC6 (121153339): coiled-coil domain-containing protein 6 [K09288]
NCOA4 (121149773): nuclear receptor coactivator 4 [K09289]
TPM3 (121168790): tropomyosin 3 [K09290]
TPR (121159911): nucleoprotein TPR isoform X1 [K09291]
TFG (121156723): protein TFG [K09292]
PAX8 (121165370): paired box protein 8 [K09293]
DDB2 (121156460): DNA damage-binding protein 2 [K10140]
BAK1 (121158492): Bcl-2 homologous antagonist/killer [K14021]
